# RNA biosynthesis > RNA polymerase II-dependent transcription > transcription elongation > SPT6-IWS1 transcription elongation complex > component IWS1

Organism: Lupinus albus
Source: MapMan bin assignment (PLAZA 5.0)

Genes assigned to this bin (1):
- Lalb_Chr09g0325421

Identifier: 15.3.5.4.2
Parent bin: RNA biosynthesis > RNA polymerase II-dependent transcription > transcription elongation > SPT6-IWS1 transcription elongation complex
